AMP biosynthesis via de novo pathway in Cognatiluteimonas weifangensis

Class: Purine metabolism. Proteins placed by automatic annotation (unreviewed entries).

Sub-pathway: AMP from IMP
Step 1 of 2: adenylosuccinate synthase (EC 6.3.4.4). Genes: purA (D0Y53_08415, A0A372DLH4)
  IMP + L-aspartate + GTP = N(6)-(1,2-dicarboxyethyl)-AMP + GDP + phosphate + 2 H(+) [RHEA:15753]
Step 2 of 2: adenylosuccinate lyase (EC 4.3.2.2). Genes: D0Y53_08915 (A0A372DKL7)
  N(6)-(1,2-dicarboxyethyl)-AMP = fumarate + AMP [RHEA:16853]
  (2S)-2-[5-amino-1-(5-phospho-beta-D-ribosyl)imidazole-4-carboxamido]succinate = 5-amino-1-(5-phospho-beta-D-ribosyl)imidazole-4-carboxamide + fumarate [RHEA:23920]
